Organism: Yersinia canariae. Proteins placed by automatic annotation (unreviewed entries).

Sub-pathway: (S)-dihydroorotate from bicarbonate
Step 1 of 3: carbamoyl-phosphate synthase (glutamine-hydrolyzing) (EC 6.3.5.5); glutaminase (EC 3.5.1.2). Genes: carA (F0T03_03705, A0A857F7A5)
  hydrogencarbonate + L-glutamine + 2 ATP + H2O = carbamoyl phosphate + L-glutamate + 2 ADP + phosphate + 2 H(+) [RHEA:18633]
  L-glutamine + H2O = L-glutamate + NH4(+) [RHEA:15889]
Step 1 of 3: carbamoyl-phosphate synthase (glutamine-hydrolyzing) (EC 6.3.5.5); carbamoyl-phosphate synthase (ammonia) (EC 6.3.4.16). Genes: carB (F0T03_03710, A0A857EWM9)
  hydrogencarbonate + L-glutamine + 2 ATP + H2O = carbamoyl phosphate + L-glutamate + 2 ADP + phosphate + 2 H(+) [RHEA:18633]
  hydrogencarbonate + NH4(+) + 2 ATP = carbamoyl phosphate + 2 ADP + phosphate + 2 H(+) [RHEA:18029]
Step 2 of 3: aspartate carbamoyltransferase (EC 2.1.3.2). Genes: pyrB (F0T03_19445, A0A857F5Z8)
  carbamoyl phosphate + L-aspartate = N-carbamoyl-L-aspartate + phosphate + H(+) [RHEA:20013]
Step 3 of 3: dihydroorotase (EC 3.5.2.3). Genes: pyrC (F0T03_08975, A0A857EXZ6)
  (S)-dihydroorotate + H2O = N-carbamoyl-L-aspartate + H(+) [RHEA:24296]

Sub-pathway: orotate from (S)-dihydroorotate (quinone route)
Step 1 of 1: dihydroorotate dehydrogenase (quinone) (EC 1.3.5.2). Genes: pyrD (F0T03_08650, A0A857F4R6)
  (S)-dihydroorotate + a quinone = orotate + a quinol [RHEA:30187]

Sub-pathway: UMP from orotate
Step 1 of 2: orotate phosphoribosyltransferase (EC 2.4.2.10). Genes: pyrE (F0T03_00300, A0A857EVJ9)
  orotidine 5'-phosphate + diphosphate = orotate + 5-phospho-alpha-D-ribose 1-diphosphate [RHEA:10380]
Step 2 of 2: orotidine-5'-phosphate decarboxylase (EC 4.1.1.23). Genes: pyrF (F0T03_11135, A0A857EZV9)
  orotidine 5'-phosphate + H(+) = UMP + CO2 [RHEA:11596]

Pathway: UMP biosynthesis via de novo pathway (pyrimidine metabolism) in Yersinia canariae.
